# Streptomycin biosynthesis - Silvanigrella aquatica
KEGG pathway saqi00521
Organism: Silvanigrella aquatica (Prokaryotes > Bacteria > Bdellovibrionota > Silvanigrella)
Genes are placed on KEGG's reference pathway by orthology. The organism may not use every step.
Class: Metabolism > Biosynthesis of other secondary metabolites

[dTDP-L-Rha biosynthesis, Glc-1P => dTDP-L-Rha (module M00793, partly present)]
1) D-Glucose 1-phosphate => dTDP-glucose. dTTP + D-Glucose 1-phosphate <=> Diphosphate + dTDP-glucose (R02328, EC 2.7.7.24). Catalysed by glucose-1-phosphate thymidylyltransferase: AXG55_10550.
2) dTDP-glucose => dTDP-4-oxo-6-deoxy-D-glucose. dTDP-glucose <=> dTDP-4-oxo-6-deoxy-D-glucose + H2O (R06513, EC 4.2.1.46). Catalysed by dTDP-glucose 4,6-dehydratase: AXG55_10545.
3) dTDP-4-oxo-6-deoxy-D-glucose <=> dTDP-4-dehydro-beta-L-rhamnose (R06514, EC 5.1.3.13). Catalysed by dTDP-4-dehydrorhamnose 3,5-epimerase: AXG55_12015.
4) dTDP-4-dehydro-beta-L-rhamnose => dTDP-L-rhamnose. Reaction R02777. No gene is listed for this step.

[Further reactions]
* D-Glucose 1-phosphate <=> D-Glucose 6-phosphate (R08639, EC 5.4.2.2). Catalysed by phosphoglucomutase: AXG55_03800.
* 1D-myo-Inositol 3-phosphate => myo-Inositol. 1D-myo-Inositol 3-phosphate + H2O <=> myo-Inositol + Orthophosphate (R01187, EC 3.1.3.25). Catalysed by myo-inositol-1(or 4)-monophosphatase: AXG55_10605.
